Methionine and cysteine metabolism in Clostridium papyrosolvens DSM 2782
Subsystem of AGORA2 Clostridium papyrosolvens DSM 2782, a genome-scale metabolic model of Clostridium papyrosolvens DSM 2782, version 2.01. It holds 18 reactions and 17 genes.

1. Adenosylhomocysteinase (AHC), EC 3.3.1.1
   S-Adenosyl-L-homocysteine + H2O <-> Adenosine + L-homocysteine  (cytosol)
   Genes: CPAP_RS18130
   MetaNetX MNXR578

2. O-Acetyl-L-homoserine acetate-lyase (AHSERL3), EC 2.5.1.49
   O-Acetyl-L-homoserine + Reduced thioredoxin + thiosulfate(2-) <-> Acetate + H+ + L-homocysteine + Sulfite + Oxidized thioredoxin  (cytosol)
   Genes: CPAP_RS07500 or CPAP_RS05175
   MetaNetX MNXR93985

3. cysteine synthase (Thiosulfate) (CYSS3r), EC 2.5.1.47
   O-Acetyl-L-serine + Reduced thioredoxin + thiosulfate(2-) <-> Acetate + L-cysteine + H+ + Sulfite + Oxidized thioredoxin  (cytosol)
   Genes: CPAP_RS07880
   MetaNetX MNXR82091

4. Cysteine Desulfhydrase (CYSDS), EC 4.4.1.1
   L-cysteine + H2O -> Hydrogen sulfide + Ammonium + Pyruvate  (cytosol)
   Genes: CPAP_RS19890 or CPAP_RS07885
   MetaNetX MNXR82085

5. O-acetylhomoserine (thiol)-lyase (AHSERL2), EC 2.5.1.49
   O-Acetyl-L-homoserine + Hydrogen sulfide -> Acetate + H+ + L-homocysteine  (cytosol)
   Genes: CPAP_RS05175 or CPAP_RS07500
   MetaNetX MNXR30666

6. Cystathionine Beta-Synthase (CYSTS), EC 4.2.1.22
   L-homocysteine + L-serine -> L-cystathionine + H2O  (cytosol)
   Genes: CPAP_RS19895
   Rhea 10115; KEGG R01290; MetaNetX MNXR97019

7. Cystathionine G-Lyase (CYSTGL), EC 4.4.1.1
   L-cystathionine + H2O -> 2-Oxobutanoate + L-cysteine + Ammonium  (cytosol)
   Genes: CPAP_RS19890
   Rhea 14008; KEGG R01001; MetaNetX MNXR97012

8. cystathionine b-lyase (CYSTL), EC 4.4.1.8
   L-cystathionine + H2O -> L-homocysteine + Ammonium + Pyruvate  (cytosol)
   Genes: CPAP_RS07885
   MetaNetX MNXR93712

9. 5-MethyltetrahydrofolateL-homocysteine S-methyltransferase (METSr), EC 2.1.1.13
   5-Methyltetrahydrofolate + L-homocysteine <-> H+ + L-methionine + 5,6,7,8-Tetrahydrofolate  (cytosol)
   Genes: (CPAP_RS16500 or CPAP_RS03820) or CPAP_RS03815
   MetaNetX MNXR3495

10. Methionine Adenosyltransferase (METAT), EC 2.5.1.6
   ATP + H2O + L-methionine -> S-Adenosyl-L-methionine + phosphate + Diphosphate  (cytosol)
   Genes: CPAP_RS10050
   Rhea 21083; KEGG R00177; MetaNetX MNXR101407

11. L-methionine-S-oxide reductase, reversible (METSOXR1r), EC 1.8.4.13, 1.8.4.14
   L-Methionine Sulfoxide + Reduced thioredoxin <-> H2O + L-methionine + Oxidized thioredoxin  (cytosol)
   Genes: CPAP_RS17075
   MetaNetX MNXR83306

12. cysteine synthase (CYSS), EC 2.5.1.47
   O-Acetyl-L-serine + Hydrogen sulfide -> Acetate + L-cysteine + H+  (cytosol)
   Genes: CPAP_RS07880
   MetaNetX MNXR30965

13. O-succinylhomoserine lyase (H2S), irreversible (SHSL2), EC 4.2.99.9
   Hydrogen sulfide + O-Succinyl-L-homoserine -> H+ + L-homocysteine + Succinate  (cytosol)
   Genes: CPAP_RS07500 or CPAP_RS05175
   MetaNetX MNXR32404

14. S-adenosylhomocysteine nucleosidase reversible (AHCYSNS_r), EC 3.2.2.9
   S-Adenosyl-L-homocysteine + H2O <-> Adenine + S-Ribosyl-L-homocysteine  (cytosol)
   Genes: CPAP_RS04015 and CPAP_RS04015
   MetaNetX MNXR579

15. S-ribosylhomocysteine cleavage enzyme (RHCCE), EC 4.4.1.21
   S-Ribosyl-L-homocysteine -> 4,5-dihydroxy-2,3-pentanedione + L-homocysteine  (cytosol)
   Genes: CPAP_RS15765
   MetaNetX MNXR4623

16. homoserine O-succinyltransferase (HSST), EC 2.3.1.46
   L-homoserine + Succinyl-CoA -> CoA + O-Succinyl-L-homoserine  (cytosol)
   Genes: CPAP_RS07505
   MetaNetX MNXR3051

17. RE3009C
   Phosphoadenosine phosphosulfate + Reduced thioredoxin -> 2 H+ + adenosine 3,5-bismonophosphate(4-) + Sulfite + Oxidized thioredoxin  (cytosol)
   Genes: CPAP_RS10980 and CPAP_RS10980
   MetaNetX MNXR83571

18. Serine acetyltransferase (EC 2.3.1.30) (SERATi)
   Acetyl-CoA + L-serine -> O-Acetyl-L-serine + CoA  (cytosol)
   Genes: CPAP_RS07540
   MetaNetX MNXR4808

Genes: CPAP_RS18130, CPAP_RS04015, CPAP_RS05175, CPAP_RS07500, CPAP_RS19890, CPAP_RS07885, CPAP_RS07880, CPAP_RS19895, CPAP_RS07505, CPAP_RS10050, CPAP_RS17075, CPAP_RS16500, CPAP_RS03820, CPAP_RS03815, CPAP_RS10980, CPAP_RS15765, CPAP_RS07540